2748301.3 (emmamglass/ProbioticsAndWomensHealth): Histidine metabolism
Organism: Streptococcus vaginalis
3 reactions and 2 genes.
The model file names no subsystems; reactions are grouped by the subsystem or pathway that their identifiers have in BiGG, VMH, KEGG or MetaCyc, so a group may be only a fragment of its pathway.
Gene identifiers with a prefix, such as spei:EHW89_04775, appear to be sequence matches in KEGG and can belong to other species.

1. HISTIDPHOS-RXN (rxn30698_c), EC 3.1.3.15
   L-histidinol-phosphate + H2O → L-Histidinol + Phosphate  (cytosol)
   Genes: spei:EHW89_04775

2. Histidinol dehydrogenase (rxn19896_c), EC 1.1.1.23
   NAD + L-Histidinol ⇌ NADH + H+ + L-Histidinal  (cytosol)
   Genes: bcv:Bcav_2396

3. Histidinal dehydrogenase (rxn19892_c), EC 1.1.1.23
   L-Histidinal + H2O + NAD ⇌ L-Histidine + NADH + 2 H+  (cytosol)
   Genes: bcv:Bcav_2396

Genes: spei:EHW89_04775, bcv:Bcav_2396